# Cationic antimicrobial peptide (CAMP) resistance - Microbacterium elymi
KEGG pathway mely01503
Organism: Microbacterium elymi (Prokaryotes > Bacteria > Actinomycetota > Microbacterium)
Derived from the reference map by orthology, which does not show that the pathway is active here.
Only part of this genome's gene assignments is listed here.
Class: Human Diseases > Drug resistance: antimicrobial

Genes:
- L2X98_27315: peptidylprolyl isomerase [K03767; EC 5.2.1.8]
